One subsystem of AGORA2 Bacteroides fragilis ERR2230126, a genome-scale metabolic model of Bacteroides fragilis ERR2230126, version 2.01: 10 reactions and 8 genes.

reaction | equation | compartment | EC | gene rule | PMID
acyl-carrier protein synthase | apoprotein + CoA -> acyl carrier protein + H+ + adenosine 3,5-bismonophosphate(4-) | cytosol | 2.7.8.7 | - | -
3-methyl-2-oxobutanoate hydroxymethyltransferase | 3-methyl-2-oxobutanoate + H2O + 5,10-Methylenetetrahydrofolate -> 2-Dehydropantoate + 5,6,7,8-Tetrahydrofolate | cytosol | 2.1.2.11 | ERR2230126.contigs.RAST.CDS.4838 | -
2 dehydropantoate 2 reductase | 2-Dehydropantoate + H+ + NADPH <-> NADP+ + (R)-Pantoate | cytosol | 1.1.1.169 | ERR2230126.contigs.RAST.CDS.4424 or ERR2230126.contigs.RAST.CDS.984 | -
pantothenate synthase | beta-alanine + ATP + (R)-Pantoate -> AMP + H+ + (R)-Pantothenate + Diphosphate | cytosol | 6.3.2.1 | ERR2230126.contigs.RAST.CDS.4166 | -
Pantothenate Kinase | ATP + (R)-Pantothenate -> D-4-Phosphopantothenate + ADP + H+ | cytosol | 2.7.1.33 | ERR2230126.contigs.RAST.CDS.4232 | -
Phosphopantothenate-Cysteine Ligase | D-4-Phosphopantothenate + ATP + L-cysteine -> N-((R)-4-Phosphopantothenoyl)-L-cysteine + AMP + H+ + Diphosphate | cytosol | 6.3.2.-, 6.3.2.5 | ERR2230126.contigs.RAST.CDS.288 | -
Phosphopantothenoylcysteine Decarboxylase | N-((R)-4-Phosphopantothenoyl)-L-cysteine + H+ -> CO2 + Pantetheine 4-phosphate | cytosol | 4.1.1.36 | ERR2230126.contigs.RAST.CDS.288 and ERR2230126.contigs.RAST.CDS.288 | -
Phosphopantetheine Adenylyltransferase (Ec 2.7.7.3) | ATP + H+ + Pantetheine 4-phosphate -> Dephospho-CoA + Diphosphate | cytosol | - | ERR2230126.contigs.RAST.CDS.952 | -
Dephospho Coenzyme A Kinase | ATP + Dephospho-CoA -> ADP + CoA + H+ | cytosol | 2.7.1.24 | ERR2230126.contigs.RAST.CDS.2942 | -
(R)-4-Phosphopantothenate:L-Cysteine Ligase Ec:6.3.2.5 | D-4-Phosphopantothenate + CTP + L-cysteine -> N-((R)-4-Phosphopantothenoyl)-L-cysteine + CMP + H+ + Diphosphate | cytosol | 6.3.2.5 | ERR2230126.contigs.RAST.CDS.288 | -

Genes: ERR2230126.contigs.RAST.CDS.2942, ERR2230126.contigs.RAST.CDS.4424, ERR2230126.contigs.RAST.CDS.984, ERR2230126.contigs.RAST.CDS.4838, ERR2230126.contigs.RAST.CDS.4166, ERR2230126.contigs.RAST.CDS.4232, ERR2230126.contigs.RAST.CDS.288, ERR2230126.contigs.RAST.CDS.952

Subsystem: CoA synthesis